Pathway: D-Amino acid metabolism - Candidatus Dehalogenimonas loeffleri
KEGG pathway dlf00470
Organism: Candidatus Dehalogenimonas loeffleri (Prokaryotes > Bacteria > Chloroflexota > Dehalogenimonas)
Derived from the reference map by orthology, which does not show that the pathway is active here.
Only part of this genome's gene assignments is listed here.
Class: Metabolism > Metabolism of other amino acids

Reactions
- D-Alanine => D-Alanyl-D-alanine. ATP + 2 D-Alanine <=> ADP + Orthophosphate + D-Alanyl-D-alanine (R01150, EC 6.3.2.4). Catalysed by D-alanine-D-alanine ligase: V8247_01065.
- D-Glutamine => D-Glutamate. D-Glutamine + H2O <=> D-Glutamate + Ammonia (R01579, EC 3.5.1.2). Catalysed by phosphoribosylformylglycinamidine synthase subunit PurQ / glutaminase: purQ (V8247_02070).
- LL-2,6-Diaminoheptanedioate <=> meso-2,6-Diaminoheptanedioate (R02735, EC 5.1.1.7). Catalysed by diaminopimelate epimerase: dapF (V8247_08245).
- meso-2,6-Diaminoheptanedioate => L-Lysine. meso-2,6-Diaminoheptanedioate <=> L-Lysine + CO2 (R00451, EC 4.1.1.20). Catalysed by diaminopimelate decarboxylase: lysA (V8247_08270).
